A KEGG organism pathway
Organism: Janthinobacterium aestuarii (Prokaryotes > Bacteria > Betaproteobacteria > Janthinobacterium)
Derived from the reference map by orthology, which does not show that the pathway is active here.
Only part of this genome's gene assignments is listed here.

## Reactions
  Sulfoacetaldehyde => Acetyl phosphate + Sulfite. Sulfoacetaldehyde + Orthophosphate <=> Acetyl phosphate + Sulfite (R05651, EC 2.3.3.15). Catalysed by sulfoacetaldehyde acetyltransferase: xsc (OPV09_10385), xsc (OPV09_10425).
  Taurine => 5-L-Glutamyl-taurine. (5-L-Glutamyl)-peptide + Taurine <=> Peptide + 5-L-Glutamyl-taurine (R01687, EC 2.3.2.2). Catalysed by gamma-glutamyltranspeptidase / glutathione hydrolase: ggt (OPV09_08355).

Name of this pathway: Taurine and hypotaurine metabolism - Janthinobacterium aestuarii
KEGG pathway jae00430
Class: Metabolism > Metabolism of other amino acids
